Lipid A biosynthesis in Spongiibacter IMCC21906

Genome GCF_001010805.1 (Gammaproteobacteria); 9 of 9 orthologous groups present.

- LpxA, Acyl-[acyl carrier protein]--UDP-N-acetylglucosamine O-acyltransferase (COG1043; EC 2.3.1.129): IMCC21906_RS12945 (WP_231580269.1, 265 aa)
  a (3R)-hydroxyacyl-[ACP] + UDP-N-acetyl-alpha-D-glucosamine = a UDP-3-O-[(3R)-3-hydroxyacyl]-N-acetyl-alpha-D-glucosamine + holo-[ACP]
- LpxC, UDP-3-O-acyl-N-acetylglucosamine deacetylase (COG0774; EC 3.5.1.108): IMCC21906_RS06005 (WP_047011409.1, 303 aa)
  a UDP-3-O-[(3R)-3-hydroxyacyl]-N-acetyl-alpha-D-glucosamine + H2O = a UDP-3-O-[(3R)-3-hydroxyacyl]-alpha-D-glucosamine + acetate
- LpxD, UDP-3-O-[3-hydroxymyristoyl] glucosamine N-acyltransferase (COG1044; EC 2.3.1.191): IMCC21906_RS04210 (WP_047011126.1, 351 aa), IMCC21906_RS12955 (WP_047012515.1, 345 aa)
  a UDP-3-O-[(3R)-3-hydroxyacyl]-alpha-D-glucosamine + a (3R)-hydroxyacyl-[ACP] = a UDP-2-N,3-O-bis[(3R)-3-hydroxyacyl]-alpha-D-glucosamine + holo-[ACP] + H(+)
- LpxB, Lipid A disaccharide synthetase (COG0763; EC 2.4.1.182): IMCC21906_RS12940 (WP_047012514.1, 386 aa)
  a lipid X + a UDP-2-N,3-O-bis[(3R)-3-hydroxyacyl]-alpha-D-glucosamine = a lipid A disaccharide + UDP + H(+)
- LpxK, Tetraacyldisaccharide-1-P 4'-kinase (Lipid A 4'-kinase) (COG1663; EC 2.7.1.130): IMCC21906_RS10055 (WP_047012056.1, 326 aa)
  a lipid A disaccharide + ATP = a lipid IVA + ADP + H(+)
- KdsA, 3-deoxy-D-manno-octulosonic acid (KDO) 8-phosphate synthase (COG2877; EC 2.5.1.55): IMCC21906_RS09340 (WP_047011943.1, 283 aa)
  D-arabinose 5-phosphate + phosphoenolpyruvate + H2O = 3-deoxy-alpha-D-manno-2-octulosonate-8-phosphate + phosphate
- KdsB, CMP-2-keto-3-deoxyoctulosonic acid synthetase (COG1212; EC 2.7.7.38): IMCC21906_RS10050 (WP_047012055.1, 255 aa)
  3-deoxy-alpha-D-manno-oct-2-ulosonate + CTP = CMP-3-deoxy-beta-D-manno-octulosonate + diphosphate
- KdtA, 3-deoxy-D-manno-octulosonic-acid transferase (COG1519; EC 2.4.99.12;EC 2.4.99.13): IMCC21906_RS02985 (WP_231580308.1, 370 aa)
  a lipid IVA + CMP-3-deoxy-beta-D-manno-octulosonate = an alpha-Kdo-(2->6)-lipid IVA + CMP + H(+); an alpha-Kdo-(2->6)-lipid IVA + CMP-3-deoxy-beta-D-manno-octulosonate = an alpha-Kdo-(2->4)-alpha-Kdo-(2->6)-lipid IVA + CMP + H(+)
- LpxP, Palmitoleoyl-ACP: Kdo2-lipid-IV acyltransferase (COG1560; EC 2.3.1.242): IMCC21906_RS04715 (WP_052763365.1, 276 aa)
  (9Z)-hexadecenoyl-[ACP] + alpha-Kdo-(2->4)-alpha-Kdo-(2->6)-lipid IVA (E. coli) = (9Z)-hexadecenoyl-(Kdo)2-lipid IVA (E. coli) + holo-[ACP]
